Organism: Ananas comosus
Source: MapMan bin assignment (PLAZA 5.0)

Fatty CoA reductase (2):
Aco000891, Aco023484

Wax ester synthase diacylglycerol acyltransferase (1):
Aco006730

MapMan bin: Cell wall organisation > cutin and suberin > cuticular lipid formation > acyl-reduction pathway
Identifier: 21.9.1.6
Parent bin: Cell wall organisation > cutin and suberin > cuticular lipid formation
Child terms with annotated genes: Cell wall organisation > cutin and suberin > cuticular lipid formation > acyl-reduction pathway > fatty acyl CoA reductase (2); Cell wall organisation > cutin and suberin > cuticular lipid formation > acyl-reduction pathway > wax ester synthase and diacylglycerol acyltransferase (1)
